Lipoprotein biosynthesis (diacylglyceryl transfer) in Acidihalobacter aeolianus

Class: Protein modification. Proteins placed by automatic annotation (unreviewed entries).

Member: phosphatidylglycerol--prolipoprotein diacylglyceryl transferase (EC 2.5.1.145). Genes: lgt (BJI67_03820, A0A1D8K5U1), lgt (BJI67_04605, A0A1D8K685)
  L-cysteinyl-[prolipoprotein] + a 1,2-diacyl-sn-glycero-3-phospho-(1'-sn-glycerol) = an S-1,2-diacyl-sn-glyceryl-L-cysteinyl-[prolipoprotein] + sn-glycerol 1-phosphate + H(+) [RHEA:56712]
